# Fluorobenzoate degradation - Pannonibacter phragmitetus
KEGG pathway pphr00364
Organism: Pannonibacter phragmitetus (Prokaryotes > Bacteria > Alphaproteobacteria > Pannonibacter)
Genes are placed on KEGG's reference pathway by orthology. The organism may not use every step.
Class: Metabolism > Xenobiotics biodegradation and metabolism

Reactions
  2-Bromomaleylacetate => 2-Maleylacetate. 2-Bromomaleylacetate + NADH + H+ <=> 2-Maleylacetate + NAD+ + Bromide (R07781, EC 1.3.1.32). Catalysed by maleylacetate reductase: APZ00_19355.
  3-Fluorocatechol => 2-Fluoro-cis,cis-muconate. 3-Fluorocatechol + Oxygen <=> 2-Fluoro-cis,cis-muconate (R08114, EC 1.13.11.1). Catalysed by catechol 1,2-dioxygenase: APZ00_02530, APZ00_12195.
  4-Fluorocatechol => 3-Fluoro-cis,cis-muconate. 4-Fluorocatechol + Oxygen <=> 3-Fluoro-cis,cis-muconate (R08115, EC 1.13.11.1). Catalysed by catechol 1,2-dioxygenase: APZ00_02530, APZ00_12195.
  3-Fluoro-cis,cis-muconate <=> 4-Fluoromuconolactone (R08116, EC 5.5.1.1). Catalysed by muconate cycloisomerase: APZ00_12205.
